Alternate Carbon Metabolism in Marinobacterium profundum PAMC 27536
Subsystem of EMBL GEMs Marinobacterium profundum PAMC 27536, a genome-scale metabolic model of Marinobacterium profundum PAMC 27536. It holds 102 reactions and 110 genes.
The model file names no subsystems; reactions are grouped by the subsystem or pathway that their identifiers have in BiGG, VMH, KEGG or MetaCyc, so a group may be only a fragment of its pathway.

reaction | equation | compartment | EC | gene rule | PMID
2-dehydro-D-gluconate reductase (NADH) | H+ + NADH + 2-Dehydro-D-gluconate -> D-Gluconate + NAD+ | cytosol | - | WP_067291527.1 | -
5-dehydro-D-gluconate reductase | 5-Dehydro-D-gluconate + H+ + NADPH <-> D-Gluconate + NADP+ | cytosol | 1.1.1.69 | WP_067288208.1 | -
Gluconokinase | ATP + D-Gluconate -> 6-Phospho-D-gluconate + ADP + H+ | cytosol | 2.7.1.12 | WP_082709084.1 | -
2-dehydro-D-gluconate reductase (NADPH) | H+ + NADPH + 2-Dehydro-D-gluconate -> D-Gluconate + NADP+ | cytosol | 1.1.1.215 | WP_067291527.1 | -
2hh24dd hydratase | H2O + 2-Hydroxyhepta-2-4-dienedioate -> 2,4-Dihydroxyhept-2-enedioate | cytosol | - | WP_067297376.1 | -
2,4-dihydroxyhept-2-ene-1,7-dioic acid aldolase | 2,4-Dihydroxyhept-2-enedioate -> Pyruvate + Succinic semialdehyde | cytosol | 4.1.2.52 | WP_067293392.1 | -
2-dehydro-3-deoxy-6-phosphogalactonate aldolase | 2-Dehydro-3-deoxy-D-galactonate 6-phosphate <-> Glyceraldehyde 3-phosphate + Pyruvate | cytosol | 4.1.2.55 | WP_067288913.1 | -
Methylisocitrate lyase | Methylisocitrate <-> Pyruvate + Succinate | cytosol | 4.1.3.30 | WP_067292361.1 | -
3-oxoacid CoA-transferase (Succinyl-CoA: 3-methylbutanoate) | Succinyl-CoA + 3-Methylbutanoic acid <-> Succinate + Isovaleryl-CoA | cytosol | - | - | -
4-methyl-2-oxopentaoate dehydrogenase (ferredoxin) | 4-Methyl-2-oxopentanoate + CoA + Ferredoxin (oxidized form 4:2) <-> CO2 + H+ + Isovaleryl-CoA + Ferredoxin (reduced form 4:2) | cytosol | - | - | -
Arabinose-5-phosphate isomerase | D-Ribulose 5-phosphate <-> D-Arabinose 5-phosphate | cytosol | 5.3.1.13 | WP_067298651.1 | -
N-acetylmuramate 6-phosphate hydrolase | N-acetylmuramate 6-phosphate + H2O -> N-Acetyl-D-glucosamine 6-phosphate + D-Lactate | cytosol | 4.2.1.126 | - | -
N-acetylglucosamine-6-phosphate deacetylase | N-Acetyl-D-glucosamine 6-phosphate + H2O -> Acetate + D-Glucosamine 6-phosphate | cytosol | 3.5.1.25 | WP_067293561.1 | -
Glucosamine-6-phosphate deaminase | D-Glucosamine 6-phosphate + H2O -> D-Fructose 6-phosphate + Ammonium | cytosol | 3.5.99.6 | WP_067293564.1 | -
Mannose-6-phosphate isomerase | D-Mannose 6-phosphate <-> D-Fructose 6-phosphate | cytosol | 5.3.1.8 | WP_067287452.1 | -
Alcohol dehydrogenase (methanol) | Methanol + NAD+ <-> Formaldehyde + H+ + NADH | cytosol | 1.1.1.244 | WP_067292712.1 | -
Alcohol dehydrogenase (glycerol) | D-Glyceraldehyde + H+ + NADH <-> Glycerol + NAD+ | cytosol | 1.1.1.72 | WP_067291906.1 or WP_067296057.1 or WP_067298352.1 | -
Glycerol kinase | ATP + Glycerol -> ADP + Glycerol 3-phosphate + H+ | cytosol | 2.7.1.30 | WP_067288672.1 | -
Glycerol-3-phosphate dehydrogenase (NADP) | Glycerol 3-phosphate + NADP+ <-> Dihydroxyacetone phosphate + H+ + NADPH | cytosol | 1.1.1.94 | WP_082708550.1 | -
L-fuculose 1-phosphate aldolase | L-Fuculose 1-phosphate <-> Dihydroxyacetone phosphate + L-Lactaldehyde | cytosol | 4.1.2.17 | WP_067293023.1 | -
Rhamnulose-1-phosphate aldolase | L-Rhamnulose 1-phosphate <-> Dihydroxyacetone phosphate + L-Lactaldehyde | cytosol | 4.1.2.19 | - | -
Lactaldehyde dehydrogenase | H2O + L-Lactaldehyde + NAD+ -> 2 H+ + L-Lactate + NADH | cytosol | 1.2.1.22 | WP_067287364.1 or WP_067291639.1 or WP_067296665.1 or WP_067297984.1 or WP_067298352.1 | -
Lacaldehyde reductase (S-propane-1,2-diol forming) | H+ + L-Lactaldehyde + NADH <-> (S)-Propane-1,2-diol + NAD+ | cytosol | 1.1.1.77 | WP_067291650.1 or WP_082708473.1 | -
Alcohol dehydrogenase (butanol) | NAD+ + Butanol <-> Butanal + H+ + NADH | cytosol | 1.1.1, 1.1.1.- | WP_067291906.1 or WP_067292712.1 | -
Aldehyde dehydrogenase (butanal, NAD) | Butanal + H2O + NAD+ -> Butyrate (n-C4:0) + 2 H+ + NADH | cytosol | - | WP_067287364.1 | -
Aldehyde dehydrogenase (phenylacetaldehyde, NAD) | H2O + NAD+ + Phenylacetaldehyde <-> 2 H+ + NADH + Phenylacetic acid | cytosol | 1.2.1.5 | WP_067287002.1 or WP_067288197.1 or WP_067296079.1 | -
Phenylacetate-CoA ligase | ATP + CoA + Phenylacetic acid -> AMP + Phenylacetyl-CoA + Diphosphate | cytosol | 6.2.1.30 | WP_082709016.1 | -
Ring 1,2-phenylacetyl-CoA epoxidase (NADPH) | H+ + NADPH + O2 + Phenylacetyl-CoA -> H2O + NADP+ + Ring 1,2-epoxyphenylacetyl-CoA | cytosol | - | - | -
Ring 1,2-epoxyphenylacetyl-CoA isomerase (oxepin-CoA forming) | Ring 1,2-epoxyphenylacetyl-CoA <-> 2-oxepin-2(3H)-ylideneacetyl-CoA | cytosol | - | WP_067292548.1 | -
Oxepin-CoA hydrolase/ 3-oxo-5,6-dehydrosuberyl-CoA semialdehyde dehydrogenase (NADP+) | 2-oxepin-2(3H)-ylideneacetyl-CoA + 2 H2O + NADP+ -> 3-oxo-5,6-dehydrosuberyl-CoA + 2 H+ + NADPH | cytosol | - | WP_067297673.1 | -
3-oxo-5,6-dehydrosuberyl-CoA thiolase | 3-oxo-5,6-dehydrosuberyl-CoA + CoA -> 2,3-dehydroadipyl-CoA + Acetyl-CoA | cytosol | 2.3.1.223 | WP_067292548.1 and WP_067297591.1 | -
2,3-dehydroadipyl-CoA hydratase | 2,3-dehydroadipyl-CoA + H2O <-> (3S)-3-Hydroxyadipyl-CoA | cytosol | 4.2.1.17 | WP_067297601.1 or WP_082708865.1 | -
3-hydroxyadipyl-CoA dehydrogenase (NAD+) | (3S)-3-Hydroxyadipyl-CoA + NAD+ <-> H+ + NADH + 3-Oxoadipyl-CoA | cytosol | 1.1.1.35 | WP_067297624.1 | -
Aldehyde dehydrogenase (propanal, NADP) | H2O + NADP+ + Propanal -> 2 H+ + NADPH + Propionate (n-C3:0) | cytosol | - | WP_067290321.1 or WP_067296665.1 | -
Acetate-CoA ligase (ADP-forming) | ATP + CoA + Propionate (n-C3:0) -> ADP + Phosphate + Propanoyl-CoA | cytosol | 6.2.1.13 | WP_067287926.1 | -
2-methylcitrate synthase | H2O + Oxaloacetate + Propanoyl-CoA -> 2-Methylcitrate + CoA + H+ | cytosol | 2.3.3.5 | WP_067292357.1 | -
2-methylcitrate dehydratase | 2-Methylcitrate -> Cis-2-Methylaconitate + H2O | cytosol | 4.2.1.79 | - | -
2-methylisocitrate dehydratase | Cis-2-Methylaconitate + H2O <-> Methylisocitrate | cytosol | 4.2.1.99 | WP_067289561.1 or WP_067292354.1 or WP_067295270.1 | -
Altronate hydrolase | D-Altronate -> 2-Dehydro-3-deoxy-D-gluconate + H2O | cytosol | 4.2.1.7 | WP_067294270.1 or WP_067294474.1 | -
2-dehydro-3-deoxygluconokinase | 2-Dehydro-3-deoxy-D-gluconate + ATP -> 2-Dehydro-3-deoxy-D-gluconate 6-phosphate + ADP + H+ | cytosol | 2.7.1.45 | WP_067286107.1 or WP_067293152.1 | -
L-fucose isomerase | D Arabinose <-> D-Ribulose | cytosol | 5.3.1.3 | WP_067293000.1 | -
3,5-cyclic-nucleotide phosphodiesterase | H2O + Cyclic diguanosine monophosphate -> H+ + 5-Phosphoguanylyl(3->5)guanosine | cytosol | - | WP_067285855.1 or WP_067286542.1 or WP_067290335.1 or WP_067291531.1 or WP_067296796.1 or WP_082708386.1 | -
Fatty acid oxidation (Butanoyl-CoA ) | Butanoyl-CoA + FAD + H2O + NAD+ -> Acetoacetyl-CoA + FADH2 + H+ + NADH | cytosol | - | WP_067293762.1 and WP_082708865.1 | -
L-fucose isomerase | L-Fucose <-> L-fuculose | cytosol | 5.3.1.3 | - | -
L-fuculokinase | ATP + L-fuculose -> ADP + L-Fuculose 1-phosphate + H+ | cytosol | 2.7.1.51 | WP_067298253.1 | -
Formyl-CoA Transferase | Formyl-CoA + Oxalate <-> Formate + Oxalyl-CoA | cytosol | 2.8.3.16 | WP_067294054.1 | -
Galactarate dehydratase | D-Galactarate -> 5-Dehydro-4-deoxy-D-glucarate + H2O | cytosol | 4.2.1.42 | WP_067293915.1 | -
5-dehydro-4-deoxyglucarate aldolase | 5-Dehydro-4-deoxy-D-glucarate -> 2-Hydroxy-3-oxopropanoate + Pyruvate | cytosol | 4.1.2.20 | WP_067293041.1 or WP_067293392.1 | -
Hydroxypyruvate isomerase | Hydroxypyruvate <-> 2-Hydroxy-3-oxopropanoate | cytosol | 5.3.1.22 | WP_067293020.1 or WP_067294953.1 | -
Tartronate semialdehyde reductase | 2-Hydroxy-3-oxopropanoate + H+ + NADH <-> (R)-Glycerate + NAD+ | cytosol | 1.1.1.60 | WP_067288955.1 or WP_067290218.1 or WP_067290607.1 or WP_067292247.1 or WP_067294369.1 | -
L-galactonate oxidoreductase | L-Galactonate + NAD+ -> H+ + NADH + D-Tagaturonate | cytosol | 1.1.1. | WP_067294347.1 | -
Tagaturonate reductase | D-Altronate + NAD+ <-> H+ + NADH + D-Tagaturonate | cytosol | 1.1.1.58 | WP_082708835.1 | -
Galactonate dehydratase | D-Galactonate -> 2-Dehydro-3-deoxy-D-galactonate + H2O | cytosol | 4.2.1.6 | WP_067288913.1 or WP_067291633.1 | -
2-dehydro-3-deoxygalactonokinase | 2-Dehydro-3-deoxy-D-galactonate + ATP -> 2-Dehydro-3-deoxy-D-galactonate 6-phosphate + ADP + H+ | cytosol | 2.7.1.58 | WP_067288915.1 | -
A-galactosidase (melibiose) | H2O + Melibiose -> D-Galactose + D-Glucose | cytosol | 3.2.1.22 | WP_067288925.1 | -
Galactokinase | ATP + D-Galactose <-> ADP + Alpha-D-Galactose 1-phosphate + H+ | cytosol | 2.7.1.6 | WP_067298586.1 | -
UDPglucose--hexose-1-phosphate uridylyltransferase | Alpha-D-Galactose 1-phosphate + UDPglucose <-> D-Glucose 1-phosphate + UDPgalactose | cytosol | 2.7.7.12 | - | -
Maltodextrin phosphorylase (maltopentaose) | Maltopentaose + Phosphate <-> D-Glucose 1-phosphate + Maltotetraose | cytosol | 2.4.1.1 | - | -
Maltodextrin phosphorylase (maltohexaose) | Maltohexaose + Phosphate <-> D-Glucose 1-phosphate + Maltopentaose | cytosol | 2.4.1.1 | - | -
Phosphoglucomutase | D-Glucose 1-phosphate <-> D-Glucose 6-phosphate | cytosol | 5.4.2.5 | WP_082708416.1 | -
Amylomaltase (maltopentaose) | Maltose + Maltopentaose -> D-Glucose + Maltohexaose | cytosol | 2.4.1.25 | WP_067296238.1 | -
Amylomaltase (maltohexaose) | Maltose + Maltohexaose -> D-Glucose + Maltoheptaose | cytosol | 2.4.1.25 | WP_067296238.1 | -
Maltodextrin glucosidase (maltoheptaose) | H2O + Maltoheptaose -> D-Glucose + Maltohexaose | cytosol | 3.2.1.20 | - | -
Amylomaltase (maltotetraose) | Maltose + Maltotetraose -> D-Glucose + Maltopentaose | cytosol | 2.4.1.25 | WP_067296238.1 | -
Maltodextrin glucosidase (maltotetraose) | H2O + Maltotetraose -> D-Glucose + Maltotriose | cytosol | - | - | -
Amylomaltase (maltotriose) | Maltose + Maltotriose -> D-Glucose + Maltotetraose | cytosol | 2.4.1.25 | WP_067296238.1 | -
Maltodextrin glucosidase (maltotriose) | H2O + Maltotriose -> D-Glucose + Maltose | cytosol | 3.2.1.20 | - | -
Maltose trehalose isomerase | Trehalose <-> Maltose | cytosol | 5.4.99.16 | WP_067286096.1 | -
UDPglucose 4-epimerase | UDPglucose <-> UDPgalactose | cytosol | 5.1.3.2 | WP_067292793.1 or WP_067298184.1 or WP_067298976.1 or WP_082709102.1 | -
Glucarate dehydratase | D-Glucarate -> 5-Dehydro-4-deoxy-D-glucarate + H2O | cytosol | 4.2.1.40 | WP_067293920.1 | -
Glucuronate isomerase (D-glucuronate) | D-Glucuronate <-> D-Fructuronate | cytosol | 5.3.1.12 | - | -
Mannonate oxidoreductase | D-Mannonate + NAD+ <-> D-Fructuronate + H+ + NADH | cytosol | 1.1.1.57 | WP_067296167.1 or WP_067296382.1 | -
Hexokinase (D-mannose:ATP) | ATP + D-Mannose -> ADP + H+ + D-Mannose 6-phosphate | cytosol | 2.7.1.7 | - | -
Phosphomannomutase | D-Mannose 1-phosphate <-> D-Mannose 6-phosphate | cytosol | 5.4.2.8 | WP_067287452.1 or WP_067295852.1 | -
Hydroxypyruvate reductase (NADH) | H+ + Hydroxypyruvate + NADH -> (R)-Glycerate + NAD+ | cytosol | 1.1.1.81 | WP_067290426.1 or WP_067291527.1 or WP_067293976.1 or WP_067296395.1 or WP_067298420.1 | -
Hydroxypyruvate reductase (NADPH) | H+ + Hydroxypyruvate + NADPH -> (R)-Glycerate + NADP+ | cytosol | 1.1.1.81 | WP_067290426.1 or WP_067291527.1 or WP_067298420.1 | -
Ketoinositol reductase | Myo-Inositol + NADP+ <-> H+ + NADPH + 2-Inosose | cytosol | - | WP_067293404.1 | -
B-galactosidase | H2O + Lactose -> D-Galactose + D-Glucose | cytosol | 3.2.1.23 | WP_067288908.1 | -
B-galactosidase | H2O + Lactose -> D-Galactose + D-Glucose | periplasm | 3.2.1.23 | - | -
Malate decarboxylating oxidoreductase (decarboxylating) | D-Malate + NAD+ -> CO2 + NADH + Pyruvate | cytosol | 1.1.1.83 | WP_067291447.1 or WP_067292095.1 | -
D-mannonate hydrolyase | D-Mannonate -> 2-Dehydro-3-deoxy-D-gluconate + H2O | cytosol | 4.2.1.8 | WP_067295003.1 | -
2-oxopent-4-enoate hydratase | H2O + 2-Oxopent-4-enoate -> 4-Hydroxy-2-oxopentanoate | cytosol | 4.2.1.80 | WP_067287241.1 or WP_067297367.1 or WP_067297376.1 | -
4-hydroxy-2-oxopentanoate aldolase | 4-Hydroxy-2-oxopentanoate -> Acetaldehyde + Pyruvate | cytosol | 4.1.3.39 | WP_067297373.1 | -
Aldehyde dehydrogenase (acetaldehyde, NAD) | Acetaldehyde + H2O + NAD+ -> Acetate + 2 H+ + NADH | cytosol | 1.2.1.5 | WP_067287066.1 or WP_067287364.1 or WP_067288713.1 or WP_067290321.1 or WP_067295945.1 or WP_067296079.1 or WP_067296665.1 or WP_067297984.1 or WP_067298205.1 | -
Aldehyde dehydrogenase (acetaldehyde, NADP) | Acetaldehyde + H2O + NADP+ -> Acetate + 2 H+ + NADPH | cytosol | 1.2.1.5 | WP_067286795.1 or WP_067290321.1 or WP_067296665.1 | -
Phosphoglycolate phosphatase | 2-Phosphoglycolate + H2O -> Glycolate + Phosphate | cytosol | 3.1.3.18 | WP_067298916.1 | -
Glycolate oxidase | Glycolate + Ubiquinone-8 -> Glyoxylate + Ubiquinol-8 | cytosol | - | (WP_067294981.1 and WP_067294985.1) or (WP_067294981.1 and WP_067294985.1 and WP_067294988.1) | -
Glycolate oxidase | Glycolate + Menaquinone 8 -> Glyoxylate + Menaquinol 8 | cytosol | - | (WP_067294981.1 and WP_067294985.1) or (WP_067294981.1 and WP_067294985.1 and WP_067294988.1) | -
Glycolate oxidase | 2-Demethylmenaquinone 8 + Glycolate -> 2-Demethylmenaquinol 8 + Glyoxylate | cytosol | - | (WP_067294981.1 and WP_067294985.1) or (WP_067294981.1 and WP_067294985.1 and WP_067294988.1) | -
Phosphopentomutase | Alpha-D-Ribose 1-phosphate <-> Alpha-D-Ribose 5-phosphate | cytosol | 5.4.2, 5.4.2.2, 5.4.2.7 | WP_067293869.1 | -
Ribokinase | ATP + D-Ribose -> ADP + H+ + Alpha-D-Ribose 5-phosphate | cytosol | 2.7.1.15 | - | -
L-rhamnose isomerase | L-Rhamnose <-> L-Rhamnulose | cytosol | 5.3.1.14 | WP_067298265.1 | -
Rhamnulokinase | ATP + L-Rhamnulose -> ADP + H+ + L-Rhamnulose 1-phosphate | cytosol | 2.7.1.5 | - | -
Sucrose hydrolyzing enzyme | H2O + Sucrose -> D-Fructose + D-Glucose | cytosol | 3.2.1.48 | - | -
Hexokinase (D-fructose:ATP) | ATP + D-Fructose -> ADP + D-Fructose 6-phosphate + H+ | cytosol | 2.7.1.4 | WP_067295332.1 | -
L(+)-tartrate dehydratase | L-tartrate -> H2O + Oxaloacetate | cytosol | 4.2.1.32 | WP_067292101.1 and WP_082708678.1 | -
Xylose isomerase | D-Xylose <-> D-Xylulose | cytosol | 5.3.1.5 | - | -
Xylulokinase | ATP + D-Xylulose -> ADP + H+ + D-Xylulose 5-phosphate | cytosol | 2.7.1.17 | WP_067296158.1 | -
Gamma-glutamyl-gamma aminobutyric acid dehydrogenase | Gamma-glutamyl-gamma-butyraldehyde + H2O + NADP+ <-> Gamma-glutamyl-gamma aminobutyric acid + 2 H+ + NADPH | cytosol | 1.2.1.- | WP_067297984.1 | -
Gamma-glutamyl-gamma-aminobutyric acid hydrolase | Gamma-glutamyl-gamma aminobutyric acid + H2O -> 4-Aminobutanoate + L-Glutamate | cytosol | 3.5.1.94 | WP_067295571.1 | -
Gamma glutamyl putrescine synthase | ATP + L-Glutamate + Putrescine -> ADP + Gamma-glutamyl-putrescine + H+ + Phosphate | cytosol | 6.3.1.11 | WP_067295626.1 | -
Gamma glutamyl putrescine oxidase | Gamma-glutamyl-putrescine + H2O + O2 -> Gamma-glutamyl-gamma-butyraldehyde + Hydrogen peroxide + Ammonium | cytosol | - | WP_067295564.1 | -

Genes: WP_067291527.1, WP_067297376.1, WP_067288208.1, WP_067298651.1, WP_067287926.1, WP_067293561.1, WP_067292712.1, WP_067291906.1, WP_067296057.1, WP_067298352.1, WP_067287002.1, WP_067288197.1, WP_067296079.1, WP_067287066.1, WP_067287364.1, WP_067288713.1, WP_067290321.1, WP_067295945.1, WP_067296665.1, WP_067297984.1, WP_067298205.1, WP_067286795.1, WP_067294270.1, WP_067294474.1, WP_067296238.1, WP_067293000.1, WP_067285855.1, WP_067286542.1, WP_067290335.1, WP_067291531.1, WP_067296796.1, WP_082708386.1, WP_067288915.1, WP_067286107.1, WP_067293152.1, WP_067288913.1, WP_067297601.1, WP_082708865.1, WP_067293392.1, WP_067293762.1, WP_067298253.1, WP_067293023.1, WP_067294054.1, WP_082708550.1, WP_067293564.1, WP_067293915.1, WP_067294347.1, WP_067291633.1, WP_067298586.1, WP_067288925.1, WP_067295571.1, WP_067295564.1, WP_067295626.1, WP_067293041.1, WP_067293920.1, WP_067294981.1, WP_067294985.1, WP_067294988.1, WP_067288672.1, WP_082709084.1, WP_067297624.1, WP_067295332.1, WP_067297373.1, WP_067293020.1, WP_067294953.1, WP_067290426.1, WP_067293976.1, WP_067296395.1, WP_067298420.1, WP_067293404.1, WP_067288908.1, WP_067291639.1, WP_067291650.1, WP_082708473.1, WP_067291447.1, WP_067292095.1, WP_067287452.1, WP_067296167.1, WP_067296382.1, WP_067292361.1, WP_067292357.1, WP_067289561.1, WP_067292354.1, WP_067295270.1, WP_067295003.1, WP_067286096.1, WP_067287241.1, WP_067297367.1, WP_067297673.1, WP_067292548.1, WP_067297591.1, WP_082709016.1, WP_067298916.1, WP_082708416.1, WP_067295852.1, WP_067293869.1, WP_067298265.1, WP_082708835.1, WP_067292101.1, WP_082708678.1, WP_067288955.1, WP_067290218.1, WP_067290607.1, WP_067292247.1, WP_067294369.1, WP_067292793.1, WP_067298184.1, WP_067298976.1, WP_082709102.1, WP_067296158.1